Organism: Solanum tuberosum
Source: MapMan bin assignment (PLAZA 5.0)

Genes assigned to this bin (1):
- LOC102594969 (ribulose-phosphate 3-epimerase, chloroplastic-like)

MapMan bin: Photosynthesis > calvin cycle > phosphopentose epimerase
Identifier: 1.2.10
Parent bin: Photosynthesis > calvin cycle
